L-arabinose degradation via L-ribulose in Leeuwenhoekiella polynyae

Class: Carbohydrate degradation. Proteins placed by automatic annotation (unreviewed entries).

Sub-pathway: D-xylulose 5-phosphate from L-arabinose (bacterial route)
Step 1 of 3: L-arabinose isomerase (EC 5.3.1.4). Genes: araA (DSM02_2217, A0A4V1KQG8)
  beta-L-arabinopyranose = L-ribulose [RHEA:14821]
Step 2 of 3: ribulokinase (EC 2.7.1.16). Genes: araB (DSM02_2220, A0A4Q0P4V4)
  L-ribulose + ATP = L-ribulose 5-phosphate + ADP + H(+) [RHEA:22072]
  D-ribulose + ATP = D-ribulose 5-phosphate + ADP + H(+) [RHEA:17601]
